FMN biosynthesis in Oceanicola granulosus HTCC2516

Class: Cofactor biosynthesis. Proteins placed by automatic annotation (unreviewed entries).

Sub-pathway: FMN from riboflavin (ATP route)
Step 1 of 1: riboflavin kinase (EC 2.7.1.26); FAD synthase (EC 2.7.7.2). Genes: OG2516_17101 (Q2CFM3)
  riboflavin + ATP = FMN + ADP + H(+) [RHEA:14357]
  FMN + ATP + H(+) = FAD + diphosphate [RHEA:17237]
